Organism: Amborella trichopoda
Source: MapMan bin assignment (PLAZA 5.0)

Genes assigned to this bin (1):
- ATR1128G072

MapMan bin: External stimuli response > carbon dioxide > sensing and signalling > signal transducer kinase (HT1)
Identifier: 26.2.1.2
Parent bin: External stimuli response > carbon dioxide > sensing and signalling
